Organism: Paracidovorax konjaci. Proteins placed by automatic annotation (unreviewed entries).

Sub-pathway: AMP from IMP
Step 1 of 2: adenylosuccinate synthase (EC 6.3.4.4). Genes: purA (SAMN04489710_101524, A0A1I1SAA9)
  IMP + L-aspartate + GTP = N(6)-(1,2-dicarboxyethyl)-AMP + GDP + phosphate + 2 H(+) [RHEA:15753]
Step 2 of 2: adenylosuccinate lyase (EC 4.3.2.2). Genes: SAMN04489710_108147 (A0A1I1W675)
  (2S)-2-[5-amino-1-(5-phospho-beta-D-ribosyl)imidazole-4-carboxamido]succinate = 5-amino-1-(5-phospho-beta-D-ribosyl)imidazole-4-carboxamide + fumarate [RHEA:23920]
  N(6)-(1,2-dicarboxyethyl)-AMP = fumarate + AMP [RHEA:16853]

Not placed at a step:
Other members. Genes: SAMN04489710_10258 (A0A1I1SK72)

Pathway: AMP biosynthesis via de novo pathway (purine metabolism) in Paracidovorax konjaci.
